Membrane Metabolism in Mycobacterium cosmeticum DSM 44829
Subsystem of EMBL GEMs Mycobacterium cosmeticum DSM 44829, a genome-scale metabolic model of Mycobacterium cosmeticum DSM 44829. It holds 12 reactions and 3 genes.
The model file names no subsystems; reactions are grouped by the subsystem or pathway that their identifiers have in BiGG, VMH, KEGG or MetaCyc, so a group may be only a fragment of its pathway.

- 3 H+ + (S)-Methylmalonyl-CoA + 2 Nicotinamide adenine dinucleotide phosphate - reduced + Arachidic acid → CO2 + Coenzyme A + H2O + 2 Nicotinamide adenine dinucleotide phosphate + Methyl behenic acid in the cytosol. FASm220, encoded by WP_036399712.1.
- 3 H+ + (S)-Methylmalonyl-CoA + 2 Nicotinamide adenine dinucleotide phosphate - reduced + Methyl behenic acid → CO2 + Coenzyme A + H2O + 2 Nicotinamide adenine dinucleotide phosphate + Dimethyl lignoceric acid in the cytosol. FASm240, encoded by WP_036399712.1.
- 3 H+ + (S)-Methylmalonyl-CoA + 2 Nicotinamide adenine dinucleotide phosphate - reduced + Dimethyl lignoceric acid → CO2 + Coenzyme A + H2O + 2 Nicotinamide adenine dinucleotide phosphate + Tri-methyl hexacosanoate in the cytosol. FASm260, encoded by WP_036399712.1.
- 3 H+ + (S)-Methylmalonyl-CoA + 2 Nicotinamide adenine dinucleotide phosphate - reduced + Tri-methyl hexacosanoate → CO2 + Coenzyme A + H2O + 2 Nicotinamide adenine dinucleotide phosphate + Tetra-methyl octacosanoate in the cytosol. FASm280, encoded by WP_036399712.1.
- 2 H+ + 2 Tetra-methyl octacosanoate + Phthiocerol A → 2 H2O + Phthiocerol dimycocerosate A (Mtb) in the cytosol. PDIMAS, encoded by WP_036399203.1.
- Acyl carrier protein + Arachidyl coenzyme A ⇌ Coenzyme A + Eicosanoyl-ACP (n-C20:0) in the cytosol. ARACHTA, no gene assigned.
- 14 H+ + 2 Malonyl-CoA + 2 (S)-Methylmalonyl-CoA + 10 Nicotinamide adenine dinucleotide phosphate - reduced + Eicosanoyl-ACP (n-C20:0) → 2 CO2 + 4 Coenzyme A + 5 H2O + 10 Nicotinamide adenine dinucleotide phosphate + Phthiocerol precursor bound ACP in the cytosol. PREPTHS, no gene assigned.
- H2O + Phthiocerol precursor bound ACP → Acyl carrier protein + H+ + Phthiocerol precursor in the cytosol. PREPHACPH, no gene assigned.
- Acyl carrier protein + Phthiocerol precursor bound coenzyme A ⇌ Coenzyme A + Phthiocerol precursor bound ACP in the cytosol. PREPTTA, no gene assigned.
- ATP + Coenzyme A + Phthiocerol precursor → AMP + Diphosphate + Phthiocerol precursor bound coenzyme A in the cytosol. FACOALPREPH, encoded by WP_036399717.1.
- H+ + Phthiocerol precursor → CO2 + Phthiodolone in the cytosol. PHTHDLS, no gene assigned.
- S-Adenosyl-L-methionine + Nicotinamide adenine dinucleotide phosphate - reduced + Phthiodolone → S-Adenosyl-L-homocysteine + Nicotinamide adenine dinucleotide phosphate + Phthiocerol A in the cytosol. PHTHS, no gene assigned.

Genes: WP_036399717.1, WP_036399712.1, WP_036399203.1